Bile acid biosynthesis in Ceyx cyanopectus

Class: Lipid metabolism. Proteins placed by automatic annotation (unreviewed entries).

Other members. Genes: Cyp7a1 (CEYCYA_R08630, A0A7L4MZW0)
